L-homocysteine biosynthesis in Monascus purpureus

Class: Amino-acid biosynthesis. Proteins placed by automatic annotation (unreviewed entries).

Sub-pathway: L-homocysteine from S-adenosyl-L-homocysteine
Step 1 of 1: adenosylhomocysteinase (EC 3.13.2.1). Genes: SAH1 (MPDQ_002940, A0A507QNU9)
  S-adenosyl-L-homocysteine + H2O = L-homocysteine + adenosine [RHEA:21708]
